FoF1-type ATP synthase in Lentisphaera profundi SAORIC-696

Genome GCF_028728065.1 (Other_Bacteria); 9 of 12 orthologous groups present.

- AtpA, FoF1-type ATP synthase, alpha subunit (COG0056; EC 7.1.2.2): PQO03_RS18835 (WP_274152543.1, 521 aa)
  ATP + H2O + 4 H(+)(in) = ADP + phosphate + 5 H(+)(out)
- AtpD, FoF1-type ATP synthase, beta subunit (COG0055; EC 7.1.2.2): PQO03_RS18845 (WP_274152547.1, 471 aa)
  ATP + H2O + 4 H(+)(in) = ADP + phosphate + 5 H(+)(out)
- AtpG, FoF1-type ATP synthase, gamma subunit (COG0224; EC 7.1.2.2): PQO03_RS18840 (WP_274152545.1, 289 aa)
  ATP + H2O + 4 H(+)(in) = ADP + phosphate + 5 H(+)(out)
- AtpH, FoF1-type ATP synthase, delta subunit (COG0712; EC 7.1.2.2): PQO03_RS18830 (WP_274152542.1, 179 aa)
  ATP + H2O + 4 H(+)(in) = ADP + phosphate + 5 H(+)(out)
- AtpC, FoF1-type ATP synthase, epsilon subunit (COG0355; EC 7.1.2.2): PQO03_RS18850 (WP_274152549.1, 85 aa)
  ATP + H2O + 4 H(+)(in) = ADP + phosphate + 5 H(+)(out)
- AtpB, FoF1-type ATP synthase, membrane subunit a (COG0356; EC 7.1.2.2): PQO03_RS18815 (WP_274152537.1, 282 aa)
  ATP + H2O + 4 H(+)(in) = ADP + phosphate + 5 H(+)(out)
- AtpF, FoF1-type ATP synthase, membrane subunit b or b' (COG0711; EC 7.1.2.2): PQO03_RS18825 (WP_274152540.1, 189 aa)
  ATP + H2O + 4 H(+)(in) = ADP + phosphate + 5 H(+)(out)
- AtpE, FoF1-type ATP synthase, membrane subunit c/Archaeal/vacuolar-type H+-ATPase, subunit K (COG0636; EC 7.1.2.2): PQO03_RS18820 (WP_274152539.1, 94 aa)
  ATP + H2O + 4 H(+)(in) = ADP + phosphate + 5 H(+)(out)
- AtpZ, FoF1-type ATP synthase AtpZ/Atp1/AtpQ subunit, putative Ca2+/Mg2+ transporter (COG5336; EC 7.1.2.2): PQO03_RS18805 (WP_274152535.1, 95 aa)
  ATP + H2O + 4 H(+)(in) = ADP + phosphate + 5 H(+)(out)
Not found in this genome: AtpI (COG3312), Atp1 (COG5756), AtpR (COG5757)
